Organism: Austrofundulus limnaeus. Proteins placed by automatic annotation (unreviewed entries).

Sub-pathway: glutaryl-CoA from L-lysine
Step 1 of 6: saccharopine dehydrogenase (NAD(+), L-glutamate-forming) (EC 1.5.1.9); saccharopine dehydrogenase (NADP(+), L-lysine-forming) (EC 1.5.1.8). Genes: aass (A0A2I4CMV7)
  L-saccharopine + NAD(+) + H2O = (S)-2-amino-6-oxohexanoate + L-glutamate + NADH + H(+) [RHEA:24520]
  L-saccharopine + NADP(+) + H2O = L-lysine + 2-oxoglutarate + NADPH + H(+) [RHEA:19373]

Not placed at a step:
Other members. Genes: dlst (A0A2I4BJN8), LOC106525276 (A0A2I4C4I4)

Pathway: L-lysine degradation via saccharopine pathway (amino-acid degradation) in Austrofundulus limnaeus.
